Organism: Kwoniella heveanensis BCC8398. Proteins placed by automatic annotation (unreviewed entries).

Sub-pathway: protein N(6)-(lipoyl)lysine from octanoyl-[acyl-carrier-protein]
Step 2 of 2: lipoyl synthase (EC 2.8.1.8). Genes: I316_05313 (A0A1B9GQ68)
  [[Fe-S] cluster scaffold protein carrying a second [4Fe-4S](2+) cluster] + N(6)-octanoyl-L-lysyl-[protein] + 2 oxidized [2Fe-2S]-[ferredoxin] + 2 S-adenosyl-L-methionine + 4 H(+) = [[Fe-S] cluster scaffold protein] + N(6)-[(R)-dihydrolipoyl]-L-lysyl-[protein] + 4 Fe(3+) + 2 hydrogen sulfide + 2 5'-deoxyadenosine + 2 L-methionine + 2 reduced [2Fe-2S]-[ferredoxin] [RHEA:16585]

Not placed at a step:
Other members. Genes: I316_05583 (A0A1B9GNN1)

Pathway: protein lipoylation via endogenous pathway (protein modification) in Kwoniella heveanensis BCC8398.
